Organism: Homo sapiens

Components:
- SCN5A (Sodium channel protein type 5 subunit alpha, UniProt Q14524)
- FGF13 (Fibroblast growth factor 13, UniProt Q92913)
- KLF12 (Krueppel-like factor 12, UniProt Q9Y4X4)

hu.MAP: huMAP3_13668.1
Evidence: machine learning method evidence used in automatic assertion (ECO:0008004)

Complex: Predicted complex FGF13-KLF12-SCN5A
Complex Portal accession: CPX-15858